Organism: Candidatus Enterococcus wittei. Proteins placed by automatic annotation (unreviewed entries).

Sub-pathway: 5,6,7,8-tetrahydrofolate from 7,8-dihydrofolate
Step 1 of 1: dihydrofolate reductase (EC 1.5.1.3). Genes: A5844_000355 (A0A2C9XPQ3), A5844_000576 (A0A2C9XSF6)
  (6S)-5,6,7,8-tetrahydrofolate + NADP(+) = 7,8-dihydrofolate + NADPH + H(+) [RHEA:15009]

Pathway: tetrahydrofolate biosynthesis (cofactor biosynthesis) in Candidatus Enterococcus wittei.
